Organism: Neokomagataea tanensis AH13 NBRC 106556, genome GCF_006542335.1 (Alphaproteobacteria); 22 of 26 orthologous groups of one pathway present.

- AlaS, Alanyl-tRNA synthetase (COG0013; EC 6.1.1.7): D5366_RS05705 (WP_141493851.1, 878 aa)
  tRNA(Ala) + L-alanine + ATP = L-alanyl-tRNA(Ala) + AMP + diphosphate
- ArgS, Arginyl-tRNA synthetase (COG0018; EC 6.1.1.19): D5366_RS09195 (WP_141493221.1, 601 aa)
  tRNA(Arg) + L-arginine + ATP = L-arginyl-tRNA(Arg) + AMP + diphosphate
- AspS, Aspartyl-tRNA synthetase (COG0173; EC 6.1.1.12): D5366_RS09165 (WP_141493215.1, 598 aa)
  tRNA(Asp) + L-aspartate + ATP = L-aspartyl-tRNA(Asp) + AMP + diphosphate
- CysS, Cysteinyl-tRNA synthetase (COG0215; EC 6.1.1.16): D5366_RS07040 (WP_240775203.1, 456 aa)
  tRNA(Cys) + L-cysteine + ATP = L-cysteinyl-tRNA(Cys) + AMP + diphosphate
- GatA, Asp-tRNAAsn/Glu-tRNAGln amidotransferase A subunit or related amidase (COG0154; EC 6.3.5.7): D5366_RS08680 (WP_141493132.1, 469 aa), D5366_RS09610 (WP_240775238.1, 450 aa), D5366_RS11015 (WP_141493679.1, 495 aa)
  L-glutamyl-tRNA(Gln) + L-glutamine + ATP + H2O = L-glutaminyl-tRNA(Gln) + L-glutamate + ADP + phosphate + H(+)
- GatB, Asp-tRNAAsn/Glu-tRNAGln amidotransferase B subunit (COG0064): D5366_RS11020 (WP_141493680.1, 485 aa)
- GatC, Asp-tRNAAsn/Glu-tRNAGln amidotransferase C subunit (COG0721): D5366_RS11010 (WP_141493678.1, 95 aa)
- GlyS, Glycyl-tRNA synthetase beta subunit (COG0751; EC 6.1.1.14): D5366_RS09135 (WP_141493209.1, 684 aa)
  tRNA(Gly) + glycine + ATP = glycyl-tRNA(Gly) + AMP + diphosphate
- GlyQ, Glycyl-tRNA synthetase alpha subunit (COG0752; EC 6.1.1.14): D5366_RS09140 (WP_141493210.1, 296 aa)
  tRNA(Gly) + glycine + ATP = glycyl-tRNA(Gly) + AMP + diphosphate
- HisS, Histidyl-tRNA synthetase (COG0124; EC 6.1.1.21): D5366_RS00180 (WP_141491782.1, 413 aa)
  tRNA(His) + L-histidine + ATP = L-histidyl-tRNA(His) + AMP + diphosphate + H(+)
- IleS, Isoleucyl-tRNA synthetase (COG0060; EC 6.1.1.5): D5366_RS03160 (WP_141492256.1, 953 aa)
  tRNA(Ile) + L-isoleucine + ATP = L-isoleucyl-tRNA(Ile) + AMP + diphosphate
- LeuS, Leucyl-tRNA synthetase (COG0495; EC 6.1.1.4): D5366_RS09425 (WP_141493289.1, 869 aa)
  tRNA(Leu) + L-leucine + ATP = L-leucyl-tRNA(Leu) + AMP + diphosphate
- LysS, Lysyl-tRNA synthetase (class I) (COG1384; EC 6.1.1.6): D5366_RS06525 (WP_141492779.1, 539 aa)
  tRNA(Lys) + L-lysine + ATP = L-lysyl-tRNA(Lys) + AMP + diphosphate
- MetG, Methionyl-tRNA synthetase (COG0143; EC 6.1.1.10): D5366_RS00090 (WP_141491770.1, 514 aa)
  tRNA(Met) + L-methionine + ATP = L-methionyl-tRNA(Met) + AMP + diphosphate
- PheS, Phenylalanyl-tRNA synthetase alpha subunit (COG0016; EC 6.1.1.20): D5366_RS00925 (WP_141491900.1, 356 aa)
  tRNA(Phe) + L-phenylalanine + ATP = L-phenylalanyl-tRNA(Phe) + AMP + diphosphate + H(+)
- PheT, Phenylalanyl-tRNA synthetase beta subunit (COG0072; EC 6.1.1.20): D5366_RS00920 (WP_141491899.1, 823 aa)
  tRNA(Phe) + L-phenylalanine + ATP = L-phenylalanyl-tRNA(Phe) + AMP + diphosphate + H(+)
- ProS, Prolyl-tRNA synthetase (COG0442; EC 6.1.1.15): D5366_RS00415 (WP_141491819.1, 438 aa)
  tRNA(Pro) + L-proline + ATP = L-prolyl-tRNA(Pro) + AMP + diphosphate
- SerS, Seryl-tRNA synthetase (COG0172; EC 6.1.1.11): D5366_RS09225 (WP_141493229.1, 422 aa)
  (1) tRNA(Ser) + L-serine + ATP = L-seryl-tRNA(Ser) + AMP + diphosphate + H(+). (2) tRNA(Sec) + L-serine + ATP = L-seryl-tRNA(Sec) + AMP + diphosphate + H(+)
- TrpS, Tryptophanyl-tRNA synthetase (COG0180; EC 6.1.1.2): D5366_RS00910 (WP_141491897.1, 329 aa)
  tRNA(Trp) + L-tryptophan + ATP = L-tryptophyl-tRNA(Trp) + AMP + diphosphate + H(+)
- TyrS, Tyrosyl-tRNA synthetase (COG0162; EC 6.1.1.1): D5366_RS06955 (WP_141492855.1, 412 aa)
  tRNA(Tyr) + L-tyrosine + ATP = L-tyrosyl-tRNA(Tyr) + AMP + diphosphate + H(+)
- ThrS, Threonyl-tRNA synthetase (COG0441; EC 6.1.1.3): D5366_RS06760 (WP_141492817.1, 647 aa)
  tRNA(Thr) + L-threonine + ATP = L-threonyl-tRNA(Thr) + AMP + diphosphate + H(+)
- ValS, Valyl-tRNA synthetase (COG0525; EC 6.1.1.9): D5366_RS11225 (WP_141493711.1, 888 aa)
  tRNA(Val) + L-valine + ATP = L-valyl-tRNA(Val) + AMP + diphosphate
Not found in this genome: AsnS (COG0017), GRS1 (COG0423), LysU (COG1190), SepRS (COG2024)

Pathway or system: Aminoacyl-tRNA synthetases.
